L-methionine biosynthesis via de novo pathway in Nitrobacter vulgaris

Class: Amino-acid biosynthesis. Proteins placed by automatic annotation (unreviewed entries).

Sub-pathway: L-homocysteine from O-succinyl-L-homoserine
Step 1 of 1. Genes: metZ (B2M20_01115, A0A1V4I316)
  O-succinyl-L-homoserine + hydrogen sulfide = L-homocysteine + succinate [RHEA:27826]

Sub-pathway: L-homoserine from L-aspartate
Step 1 of 3: aspartate kinase (EC 2.7.2.4). Genes: B2M20_02070 (A0A1V4I395)
  L-aspartate + ATP = 4-phospho-L-aspartate + ADP [RHEA:23776]
Step 2 of 3: aspartate-semialdehyde dehydrogenase (EC 1.2.1.11). Genes: asd (B2M20_16180, A0A1V4HV47)
  L-aspartate 4-semialdehyde + phosphate + NADP(+) = 4-phospho-L-aspartate + NADPH + H(+) [RHEA:24284]

Sub-pathway: L-methionine from L-homocysteine (MetE route)
Step 1 of 1: 5-methyltetrahydropteroyltriglutamate--homocysteine S-methyltransferase (EC 2.1.1.14). Genes: metE (B2M20_16340, A0A1V4HVU2)
  5-methyltetrahydropteroyltri-L-glutamate + L-homocysteine = tetrahydropteroyltri-L-glutamate + L-methionine [RHEA:21196]

Sub-pathway: L-methionine from L-homocysteine (MetH route)
Step 1 of 1: methionine synthase (EC 2.1.1.13). Genes: B2M20_01545 (A0A1V4I2Q0)
  (6S)-5-methyl-5,6,7,8-tetrahydrofolate + L-homocysteine = (6S)-5,6,7,8-tetrahydrofolate + L-methionine [RHEA:11172]

Sub-pathway: O-acetyl-L-homoserine from L-homoserine
Step 1 of 1: homoserine O-acetyltransferase (EC 2.3.1.31). Genes: metXA (B2M20_03665, A0A1V4I1F1)
  L-homoserine + acetyl-CoA = O-acetyl-L-homoserine + CoA [RHEA:13701]

Not placed at a step:
Other members. Genes: B2M20_09410 (A0A1V4HXS0)
